Protein modification > S-nitrosylation
Fragaria vesca, MapMan bin assignment (PLAZA 5.0)

Identifier: 18.7
Parent bin: Protein modification
Child terms with annotated genes: Protein modification > S-nitrosylation > S-nitrosoglutathione reductase (GSNOR) (1); Protein modification > S-nitrosylation > protein-S-nitrosothiol reductase (TRX5) (2)

Protein modification > S-nitrosylation > S-nitrosoglutathione reductase (GSNOR) (1):
FvH4_2g20240

Protein modification > S-nitrosylation > protein-S-nitrosothiol reductase (TRX5) (2):
FvH4_1g12360, FvH4_2g39210
